# Vascular smooth muscle contraction - Pteropus vampyrus (large flying fox)
KEGG pathway pvp04270
Organism: Pteropus vampyrus (large flying fox) (Eukaryotes > Animals > Mammals > Chiroptera)
Projected from a reference pathway through KEGG orthologs, so not all of it need apply to this organism.
Class: Organismal Systems > Circulatory system

The vascular smooth muscle cell (VSMC) is a highly specialized cell whose principal function is contraction. On contraction, VSMCs shorten, thereby decreasing the diameter of a blood vessel to regulate the blood flow and pressure. The principal mechanisms that regulate the contractile state of VSMCs are changes in cytosolic Ca2+ concentration ([Ca2+]c). In response to vasoconstrictor stimuli, Ca2+ is mobilized from intracellular stores and/or the extracellular space to increase [Ca2+]c in VSMCs. The increase in [Ca2+]c, in turn, activates the Ca2+-CaM-MLCK pathway and stimulates MLC20 phosphorylation, leading to myosin-actin interactions and, hence, the development of contractile force. The sensitivity of contractile myofilaments or MLC20 phosphorylation to Ca2+ can be secondarily modulated by other signaling pathways. During receptor stimulation, the contractile force is greatly enhanced by the inhibition of myosin phosphatase. Rho/Rho kinase, PKC, and arachidonic acid have been proposed to play a pivotal role in this enhancement. The signaling events that mediate relaxation include the removal of a contractile agonist (passive relaxation) and activation of cyclic nucleotide-dependent signaling pathways in the continued presence of a contractile agonist (active relaxation). Active relaxation occurs through the inhibition of both Ca2+ mobilization and myofilament Ca2+ sensitivity in VSMCs.

Interactions and regulation (reference wiring, genes placed by orthology):
- Key: -> activation, -| inhibition, => induced expression, =| repressed expression, --- binding, -+- dissociation, ..> indirect effect, -/- lost interaction, ... state change.
- Calcium cation -> CALM1 group (CALM1, CALM2, CALM3, CALML6, CALML4, 105299180 [CALM])
- CALM1 group -> MYLK group (MYLK, MYLK3, MYLK2, MYLK4)
- MYLK group -> MYL6B/MYL6/MYL9 (phosphorylation)
- AGT -> AGTR1
- AGTR1 -> GNA11/105302452 [GNAQ]; GNA12/GNA13
- GNA11/105302452 [GNAQ] -> PLA2G12B group (PLA2G12B, PLA2G1B, PLA2G2D, PLA2G2C, PLA2G2E, PLA2G2A, PLA2G5, PLA2G2F, PLA2G12A, PLA2G3, PLA2G4D, PLA2G4F, PLA2G4B, PLA2G4E, PLA2G4A, PLA2G6, 105290970 [PLA2G]); PLCB2 group (PLCB2, PLCB3, PLCB4, PLCB1)
- PLA2G12B group -> Arachidonate
- PLCB2 group -> D-myo-Inositol 1,4,5-trisphosphate; Diacylglycerol
- D-myo-Inositol 1,4,5-trisphosphate -> ITPR1/ITPR2/ITPR3
- Diacylglycerol -> PRKCA group (PRKCA, PRKCG, PRKCD, PRKCE, PRKCH, 105308818 [PRKCB], 105308675 [PRKCQ])
- PRKCA group -> ARAF/BRAF/RAF1
- ARAF/BRAF/RAF1 -> MAP2K1/MAP2K2 (phosphorylation)
- MAP2K1/MAP2K2 -> MAPK1/MAPK3 (phosphorylation)
- MAPK1/MAPK3 -> CALD1 (phosphorylation)
- GNA12/GNA13 -> 105302086 [AVPR1A] group (105302086 [AVPR1A], 105302096 [AVPR1A], 105300650 [AVPR1B], 105300735 [AVPR1B]); ARHGEF12/ARHGEF1/ARHGEF11
- 105302086 [AVPR1A] group -> GNA11/105302452 [GNAQ]
- ARHGEF12/ARHGEF1/ARHGEF11 -> RHOA
- RHOA -> ROCK1/ROCK2
- ROCK1/ROCK2 -| PPP1CC group (PPP1CC, PPP1CB, PPP1CA, PPP1R12A, PPP1R12C, 105296949 [PPP1R12B])
- PPP1CC group -| MYL6B/MYL6/MYL9 (dephosphorylation)
- L-Noradrenaline -> ADRA1A/ADRA1B/ADRA1D
- ADRA1A/ADRA1B/ADRA1D -> GNA11/105302452 [GNAQ]; GNA12/GNA13
- 20-HETE -| KCNMA1 group (KCNMA1, KCNU1, KCNMB1, KCNMB2, KCNMB3, KCNMB4)
- the complex of MYL6B/MYL6/MYL9 + MYH10/MYH14/MYH9 --- ACTA2/ACTG2
- EDN1/EDN2/EDN3 -> EDNRA
- EDNRA -> GNA11/105302452 [GNAQ]; GNA12/GNA13
- 105299308 [AVP] -> 105302086 [AVPR1A] group
- Adenosine -> ADORA2A/ADORA2B
- ADORA2A/ADORA2B -> 105296083 [GNAS]
- 105296083 [GNAS] -> ADCY2 group (ADCY2, ADCY3, ADCY4, ADCY5, ADCY6, ADCY7, ADCY8, ADCY9, 105308299 [ADCY1])
- ADCY2 group -> 3',5'-Cyclic AMP
- 3',5'-Cyclic AMP -> PRKACB/PRKACA
- PRKACB/PRKACA -> KCNMA1 group
- PRKACB/PRKACA -| MYLK group; ITPR1/ITPR2/ITPR3
- PPP1R14A -| PPP1CC group
- CALCB -> CALCRL/RAMP1/RAMP2
- CALCRL/RAMP1/RAMP2 -> 105296083 [GNAS]
- ADM/ADM2 -> CALCRL/RAMP1/RAMP2
- Prostaglandin I2 -> PTGIR
- PTGIR -> 105296083 [GNAS]
- 14,15-EET/11,12-EET/8,9-EET -> KCNMA1 group
- the complex of MYH10/MYH14/MYH9 + MYL6B/MYL6/MYL9 -+- ACTA2/ACTG2
- NPPA -> NPR1
- NPR1 -> 3',5'-Cyclic GMP
- 3',5'-Cyclic GMP -> PRKG1
- PRKG1 -> KCNMA1 group; PPP1CC group
- PRKG1 -> IRAG1 (phosphorylation)
- IRAG1 -| ITPR1/ITPR2/ITPR3
- NPPB -> NPR1
- NPPC -> NPR2
- Nitric oxide -> GUCY1A1 group (GUCY1A1, GUCY1A2, GUCY1B1, 105298913 [GUCY1B])
- GUCY1A1 group -> 3',5'-Cyclic GMP

Genes:
- PLA2G6 (105288318): 85/88 kDa calcium-independent phospholipase A2 [K16343; EC 3.1.1.4]
- PLA2G4D (105288668): cytosolic phospholipase A2 delta [K16342; EC 3.1.1.4]
- PLA2G4F (105288669): cytosolic phospholipase A2 zeta isoform X2 [K16342; EC 3.1.1.4]
- PLCB2 (105288781): 1-phosphatidylinositol 4,5-bisphosphate phosphodiesterase beta-2 [K05858; EC 3.1.4.11]
- PLA2G4B (105288785): cytosolic phospholipase A2 beta [K16342; EC 3.1.1.4]
- PLA2G4E (105288787): cytosolic phospholipase A2 epsilon [K16342; EC 3.1.1.4]
- PLA2G12B (105288838): group XIIB secretory phospholipase A2-like protein isoform X1 [K01047; EC 3.1.1.4]
- MYLK (105288842): myosin light chain kinase, smooth muscle [K00907; EC 2.7.11.18]
- ADCY5 (105288850): adenylate cyclase type 5 [K08045; EC 4.6.1.1]
- KCNMA1 (105288884): calcium-activated potassium channel subunit alpha-1 isoform X2 [K04936]
- PRKACB (105289063): cAMP-dependent protein kinase catalytic subunit beta isoform X1 [K04345; EC 2.7.11.11]
- PPP1CC (105289220): serine/threonine-protein phosphatase PP1-gamma catalytic subunit [K06269; EC 3.1.3.16]
- MAPK1 (105289326): mitogen-activated protein kinase 1 isoform X2 [K04371; EC 2.7.11.24]
- ADORA2A (105289354): adenosine receptor A2a isoform X1 [K04266]
- PLA2G1B (105289407): phospholipase A2 [K01047; EC 3.1.1.4]
- CALCRL (105289645): calcitonin gene-related peptide type 1 receptor [K04577]
- ADCY3 (105289813): adenylate cyclase type 3 [K08043; EC 4.6.1.1]
- CALM1 (105290127): calmodulin-1 [K02183]
- PLA2G2D (105290413): group IID secretory phospholipase A2 [K01047; EC 3.1.1.4]
- PLA2G2C (105290416): LOW QUALITY PROTEIN: putative inactive group IIC secretory phospholipase A2 [K01047; EC 3.1.1.4]
- PLA2G2E (105290649): group IIE secretory phospholipase A2 [K01047; EC 3.1.1.4]
- PLA2G2A (105290650): phospholipase A2, membrane associated [K01047; EC 3.1.1.4]
- PLA2G5 (105290651): calcium-dependent phospholipase A2 [K01047; EC 3.1.1.4]
- PLA2G2F (105290652): group IIF secretory phospholipase A2 [K01047; EC 3.1.1.4]
- ACTG2 (105290750): actin, gamma-enteric smooth muscle [K12315]
- 105290970: group 10 secretory phospholipase A2-like [K01047; EC 3.1.1.4]
- MYH10 (105291259): myosin-10 isoform X1 [K10352]
- ADORA2B (105291304): adenosine receptor A2b [K04267]
- EDNRA (105291551): endothelin-1 receptor [K04197]
- CALD1 (105291635): caldesmon isoform X1 [K12327]
- BRAF (105291659): serine/threonine-protein kinase B-raf isoform X1 [K04365; EC 2.7.11.1]
- ADCY7 (105292087): adenylate cyclase type 7 isoform X1 [K08047; EC 4.6.1.1]
- ADRA1A (105292181): alpha-1A adrenergic receptor [K04135]
- GUCY1A1 (105292195): guanylate cyclase soluble subunit alpha-3 isoform X1 [K12318; EC 4.6.1.2]
- GUCY1B1 (105292196): guanylate cyclase soluble subunit beta-1 [K12319; EC 4.6.1.2]
- ROCK1 (105292284): rho-associated protein kinase 1 isoform X1 [K04514; EC 2.7.11.39]
- CALM2 (105292913): calmodulin-2 isoform X1 [K02183]
- PRKCE (105292973): protein kinase C epsilon type [K18050; EC 2.7.11.13]
- PLA2G12A (105292997): group XIIA secretory phospholipase A2 [K01047; EC 3.1.1.4]
- ACTA2 (105293137): actin, aortic smooth muscle [K12313]
- PRKG1 (105293145): cGMP-dependent protein kinase 1 [K07376; EC 2.7.11.12]
- EDN1 (105293961): endothelin-1 [K16366]
- ITPR2 (105294112): inositol 1,4,5-trisphosphate receptor type 2 [K04959]
- NPPA (105294426): natriuretic peptides A [K12334]
- GNA12 (105294560): guanine nucleotide-binding protein subunit alpha-12 isoform X1 [K04346]
- AGTR1 (105294948): type-1 angiotensin II receptor [K04166]
- PLA2G4A (105295052): cytosolic phospholipase A2 [K16342; EC 3.1.1.4]
- ITPR1 (105295171): inositol 1,4,5-trisphosphate receptor type 1 [K04958]
- ROCK2 (105295461): LOW QUALITY PROTEIN: rho-associated protein kinase 2 [K17388; EC 2.7.11.39]
- 105296083: neuroendocrine secretory protein 55-like [K04632]
- ARHGEF11 (105296413): rho guanine nucleotide exchange factor 11 [K12331]
- MYL9 (105296470): myosin regulatory light polypeptide 9 [K12755]
- CACNA1S (105296936): voltage-dependent L-type calcium channel subunit alpha-1S [K04857]
- 105296949: protein phosphatase 1 regulatory subunit 12B-like [K12329]
- CACNA1C (105297298): voltage-dependent L-type calcium channel subunit alpha-1C [K04850]
- PTGIR (105297321): prostacyclin receptor [K04263]
- CALM3 (105297322): calmodulin-3 [K02183]
- GUCY1A2 (105297478): guanylate cyclase soluble subunit alpha-2 [K12318; EC 4.6.1.2]
- ADCY6 (105297518): adenylate cyclase type 6 isoform X1 [K08046; EC 4.6.1.1]
- GNA13 (105297699): guanine nucleotide-binding protein subunit alpha-13 [K04639]
- PRKCA (105297702): protein kinase C alpha type isoform X1 [K02677; EC 2.7.11.13]
- PLCB3 (105297846): 1-phosphatidylinositol 4,5-bisphosphate phosphodiesterase beta-3 [K05858; EC 3.1.4.11]
- PLCB4 (105298737): 1-phosphatidylinositol 4,5-bisphosphate phosphodiesterase beta-4 isoform X1 [K05858; EC 3.1.4.11]
- 105298913: guanylate cyclase soluble subunit beta-2-like [K12319; EC 4.6.1.2]
- RAF1 (105299021): RAF proto-oncogene serine/threonine-protein kinase isoform X1 [K04366; EC 2.7.11.1]
- PPP1CB (105299132): serine/threonine-protein phosphatase PP1-beta catalytic subunit isoform X1 [K06269; EC 3.1.3.16]
- 105299180: calmodulin [K02183]
- 105299308: arginine vasopressin [K05242]
- KCNMB1 (105299311): calcium-activated potassium channel subunit beta-1 [K04937]
- ADRA1D (105299375): alpha-1D adrenergic receptor [K04137]
- PLCB1 (105299444): 1-phosphatidylinositol 4,5-bisphosphate phosphodiesterase beta-1 [K05858; EC 3.1.4.11]
- ADCY2 (105299581): adenylate cyclase type 2 [K08042; EC 4.6.1.1]
- PPP1R14A (105300235): protein phosphatase 1 regulatory subunit 14A [K12328]
- GNA11 (105300436): guanine nucleotide-binding protein subunit alpha-11 [K04635]
- 105300650: vasopressin V1b receptor-like [K04227]
- 105300735: vasopressin V1b receptor-like [K04227]
- PLA2G3 (105300893): group 3 secretory phospholipase A2 [K01047; EC 3.1.1.4]
- KCNU1 (105300906): potassium channel subfamily U member 1 [K05274]
- ITPR3 (105301042): inositol 1,4,5-trisphosphate receptor type 3 [K04960]
- MYLK3 (105301197): myosin light chain kinase 3 [K00907; EC 2.7.11.18]
- ADCY8 (105301250): adenylate cyclase type 8 [K08048; EC 4.6.1.1]
- KCNMB4 (105301539): calcium-activated potassium channel subunit beta-4 [K04941]
- MYH14 (105301782): myosin-14 [K10352]
- PPP1R12A (105301889): protein phosphatase 1 regulatory subunit 12A isoform X3 [K06270]
- 105302086: vasopressin V1a receptor [K04226]
- 105302096: vasopressin V1a receptor-like [K04226]
- RHOA (105302383): transforming protein RhoA [K04513]
- 105302452: guanine nucleotide-binding protein G(q) subunit alpha [K04634]
- MYL6B (105302587): myosin light chain 6B [K12751]
- MYL6 (105302588): myosin light polypeptide 6 isoform X2 [K12751]
- ADCY9 (105303095): adenylate cyclase type 9 [K08049; EC 4.6.1.1]
- ADM (105303542): ADM isoform X1 [K12333]
- IRAG1 (105303545): protein MRVI1 isoform X1 [K12337]
- CALML6 (105303606): calmodulin-like protein 6 [K02183]
- EDN2 (105304035): endothelin-2 isoform X2 [K16367]
- PRKCD (105304348): protein kinase C delta type isoform X1 [K06068; EC 2.7.11.13]
- CACNA1D (105304363): LOW QUALITY PROTEIN: voltage-dependent L-type calcium channel subunit alpha-1D [K04851]
- MAPK3 (105304566): mitogen-activated protein kinase 3 isoform X1 [K04371; EC 2.7.11.24]
- PPP1R12C (105304953): protein phosphatase 1 regulatory subunit 12C [K17457]
- ARAF (105305459): serine/threonine-protein kinase A-Raf isoform X8 [K08845; EC 2.7.11.1]
- MYLK2 (105305528): myosin light chain kinase 2, skeletal/cardiac muscle [K00907; EC 2.7.11.18]
- AGT (105306022): angiotensinogen [K09821]
- NPR1 (105306167): atrial natriuretic peptide receptor 1 [K12323; EC 4.6.1.2]
- RAMP2 (105306276): receptor activity-modifying protein 2 isoform X2 [K08448]
- NPR2 (105306470): atrial natriuretic peptide receptor 2 isoform X4 [K12324; EC 4.6.1.2]
- MAP2K2 (105306744): dual specificity mitogen-activated protein kinase kinase 2 [K04369; EC 2.7.12.2]
- ARHGEF1 (105307342): rho guanine nucleotide exchange factor 1 isoform X1 [K12330]
- KCNMB3 (105307584): calcium-activated potassium channel subunit beta-3 isoform X3 [K04939]
- KCNMB2 (105307616): calcium-activated potassium channel subunit beta-2 [K04938]
- MYLK4 (105307680): myosin light chain kinase family member 4 isoform X1 [K00907; EC 2.7.11.18]
- NPPC (105308015): C-type natriuretic peptide [K12336]
- ADM2 (105308279): ADM2 [K25343]
- 105308299: adenylate cyclase type 1-like [K08041; EC 4.6.1.1]
- CALCB (105308430): calcitonin gene-related peptide 2 [K12332]
- PRKACA (105308501): cAMP-dependent protein kinase catalytic subunit alpha [K04345; EC 2.7.11.11]
- 105308675: protein kinase C theta type-like [K18052; EC 2.7.11.13]
- 105308818: protein kinase C beta type [K19662; EC 2.7.11.13]
- CACNA1F (105309056): voltage-dependent L-type calcium channel subunit alpha-1F isoform X1 [K04853]
- RAMP1 (105309164): receptor activity-modifying protein 1 [K08447]
- ADCY4 (105309400): adenylate cyclase type 4 [K08044; EC 4.6.1.1]
- PRKCG (105309462): protein kinase C gamma type [K19663; EC 2.7.11.13]
- ARHGEF12 (105309511): rho guanine nucleotide exchange factor 12 isoform X1 [K07532]
- CALML4 (105309689): LOW QUALITY PROTEIN: calmodulin-like protein 4 [K02183]
- MAP2K1 (105309827): dual specificity mitogen-activated protein kinase kinase 1 isoform X1 [K04368; EC 2.7.12.2]
- PPP1CA (105309924): serine/threonine-protein phosphatase PP1-alpha catalytic subunit [K06269; EC 3.1.3.16]
- PRKCH (105310014): protein kinase C eta type [K18051; EC 2.7.11.13]
- EDN3 (105311155): endothelin-3 [K05227]
- MYH9 (105311327): myosin-9 isoform X1 [K10352]
- ADRA1B (111728760): alpha-1B adrenergic receptor [K04136]
- NPPB (111742104): natriuretic peptides B isoform X1 [K12335]

Compounds on the reference map, across all species:
Calcium cation; Diacylglycerol; Adenosine; Arachidonate; Potassium cation; Nitric oxide; L-Noradrenaline; 3',5'-Cyclic AMP; 3',5'-Cyclic GMP; D-myo-Inositol 1,4,5-trisphosphate; Prostaglandin I2; 20-HETE; 5,6-EET; 8,9-EET; 11,12-EET; 14,15-EET

Related pathways:
- Arachidonic acid metabolism; Calcium signaling pathway
